Murein Biosynthesis in Paraglaciecola polaris LMG 21857
Subsystem of EMBL GEMs Paraglaciecola polaris LMG 21857, a genome-scale metabolic model of Paraglaciecola polaris LMG 21857. It holds 13 reactions and 8 genes.
The model file names no subsystems; reactions are grouped by the subsystem or pathway that their identifiers have in BiGG, VMH, KEGG or MetaCyc, so a group may be only a fragment of its pathway.

- N-Acetyl-D-mannosamine + H2O + Phosphoenolpyruvate → N-Acetylneuraminate + Phosphate in the cytosol. N-Acetylneuraminate pyruvate-lyase (EC 2.5.1.56), encoded by WP_007105220.1.
- H2O + Two linked disacharide pentapeptide and tripeptide murein units (uncrosslinked, middle of chain) → D-Alanine + Two linked disacharide tetrapeptide and tripeptide murein units (uncrosslinked, middle of chain) in the periplasm. Murein D,D-carboxypeptidase (murein5p3p) (periplasm) (EC 3.4.16.4), encoded by WP_007103319.1.
- H2O + Two linked disacharide tetrapeptide and tripeptide murein units (uncrosslinked, middle of chain) → D-Alanine + Two linked disacharide tripeptide murein units (uncrosslinked, middle of chain) in the periplasm. Murein L,D-carboxypeptidase (murein4p3p) (periplasm) (EC 3.4.17.13), no gene assigned.
- 2 Undecaprenyl-diphospho-N-acetylmuramoyl-(N-acetylglucosamine)-L-ala-D-glu-meso-2,6-diaminopimeloyl-D-ala-D-ala [cytosol] → 2 H+ [cytosol] + 2 Undecaprenyl diphosphate [cytosol] + Two linked disacharide pentapeptide murein units (uncrosslinked, middle of chain) [periplasm]. Murein polymerizing transglycosylase, encoded by WP_007103491.1 or WP_007105795.1 or (WP_007103491.1 and WP_007105295.1) or (WP_007105295.1 and WP_007105795.1).
- Two linked disacharide pentapeptide murein units (uncrosslinked, middle of chain) → D-Alanine + Two disacharide linked murein units, pentapeptide crosslinked tetrapeptide (A2pm->D-ala) (middle of chain) in the periplasm. Murein crosslinking transpeptidase 1A:(A2pm->D-ala) (periplasm), encoded by WP_007103315.1 or WP_007103491.1 or WP_007104040.1 or WP_007105795.1.
- H2O + Two disacharide linked murein units, pentapeptide crosslinked tetrapeptide (A2pm->D-ala) (middle of chain) → D-Alanine + Two disacharide linked murein units, tetrapeptide corsslinked tetrapeptide (A2pm->D-ala) (middle of chain) in the periplasm. Murein D,D-carboxypeptidase (murein5px4p) (periplasm) (EC 3.4.16.4), encoded by WP_007103319.1.
- Two linked disacharide pentapeptide murein units (uncrosslinked, middle of chain) → D-Alanyl-D-alanine + Two disacharide linked murein units, pentapeptide corsslinked tripeptide (A2pm->A2pm) (middle of chain) in the periplasm. Murein crosslinking transpeptidase 1B:(A2pm->A2pm) (periplasm), encoded by WP_007103491.1 or WP_007105795.1.
- H2O + Two linked disacharide pentapeptide murein units (uncrosslinked, middle of chain) → D-Alanine + Two linked disacharide pentapeptide and tetrapeptide murein units (uncrosslinked, middle of chain) in the periplasm. Murein D,D-carboxypeptidase (murein5p5p) (periplasm) (EC 3.4.16.4), encoded by WP_007103319.1.
- H2O + Two linked disacharide pentapeptide and tetrapeptide murein units (uncrosslinked, middle of chain) → D-Alanine + Two linked disacharide tetrapeptide murein units (uncrosslinked, middle of chain) in the periplasm. Murein D,D-carboxypeptidase (murein5p4p) (periplasm) (EC 3.4.16.4), encoded by WP_007103319.1.
- H2O + Two linked disacharide tetrapeptide murein units (uncrosslinked, middle of chain) → D-Alanine + Two linked disacharide tetrapeptide and tripeptide murein units (uncrosslinked, middle of chain) in the periplasm. Murein L,D-carboxypeptidase (murein4p4p) (periplasm) (EC 3.4.17.13), no gene assigned.
- Undecaprenyl-diphospho-N-acetylmuramoyl-(N-acetylglucosamine)-L-ala-D-glu-meso-2,6-diaminopimeloyl-D-ala-D-ala [cytosol] + Two linked disacharide pentapeptide murein units (uncrosslinked, middle of chain) [periplasm] → H+ [cytosol] + Undecaprenyl diphosphate [cytosol] + Three linked disacharide pentapeptide murein units (uncrosslinked, middle of chain) [periplasm]. Murein polymerizing transglycosylase 2 (three linked units), encoded by WP_007103491.1 or WP_007105795.1 or WP_007106411.1 or (WP_007103491.1 and WP_007105295.1) or (WP_007105295.1 and WP_007105795.1).
- Three linked disacharide pentapeptide murein units (uncrosslinked, middle of chain) → 2 D-Alanine + Three disacharide linked murein units (pentapeptide crosslinked tetrapeptide (A2pm->D-ala) tetrapeptide corsslinked tetrapeptide (A2pm->D-ala)) (middle of chain) in the periplasm. Murein crosslinking transpeptidase 1A:(A2pm->D-ala) (periplasm), encoded by WP_007103315.1 or WP_007103491.1 or WP_007104040.1 or WP_007105795.1.
- H2O + Three disacharide linked murein units (pentapeptide crosslinked tetrapeptide (A2pm->D-ala) tetrapeptide corsslinked tetrapeptide (A2pm->D-ala)) (middle of chain) → D-Alanine + Three disacharide linked murein units (tetrapeptide crosslinked tetrapeptide (A2pm->D-ala) & tetrapeptide corsslinked tetrapeptide (A2pm->D-ala)) (middle of chain) in the periplasm. Murein D,D-carboxypeptidase (murein5px4px4p) (periplasm) (EC 3.4.16.4), encoded by WP_007103319.1.

Genes: WP_007105220.1, WP_007103315.1, WP_007103491.1, WP_007104040.1, WP_007105795.1, WP_007103319.1, WP_007105295.1, WP_007106411.1